Klebsiella ornithinolytica NUITM-VR1

Carbohydrate-active enzymes of this genome, by CAZy family (locus or protein name [GenBank protein]).
Taxonomy ID: 54291
Lineage: cellular organisms; Bacteria; Pseudomonadati; Pseudomonadota; Gammaproteobacteria; Enterobacterales; Enterobacteriaceae; Klebsiella
Glycoside Hydrolases (GH) in 76 proteins; GlycosylTransferases (GT) in 47 proteins; Polysaccharide Lyases (PL) in 3 proteins; Carbohydrate Esterases (CE) in 6 proteins; Carbohydrate-Binding Modules (CBM) in 11 proteins

GH1
  NUITMVR1_22950 [BDA54636.1]
  NUITMVR1_15480 [BDA53889.1]
  NUITMVR1_08540 [BDA53195.1]
  NUITMVR1_10900 [BDA53431.1]
  NUITMVR1_13100 [BDA53651.1]
  NUITMVR1_36400 [BDA55981.1]
  NUITMVR1_39540 (BglA) [BDA56295.1]
GH2
  NUITMVR1_24050 (LacZ) [BDA54746.1]
  NUITMVR1_06330 (EbgA) [BDA52974.1]
GH3
  NUITMVR1_15560 [BDA53897.1]
  NUITMVR1_31610 (NagZ) [BDA55502.1]
  NUITMVR1_29460 [BDA55287.1]
GH4
  NUITMVR1_00910 [BDA52432.1]
  NUITMVR1_00190 [BDA52360.1]
  NUITMVR1_48740 [BDA57215.1]
  NUITMVR1_29810 [BDA55322.1]
  NUITMVR1_47480 [BDA57089.1]
GH5
  NUITMVR1_24690 [BDA54810.1]
GH8
  NUITMVR1_02240 [BDA52565.1]
  NUITMVR1_02350 [BDA52576.1]
  NUITMVR1_56700 [BDA58011.1]
GH13
  NUITMVR1_01820 (MalS) [BDA52523.1]
  NUITMVR1_17510 [BDA54092.1]
  NUITMVR1_47460 [BDA57087.1]
GH18
  NUITMVR1_30180 [BDA55359.1]
GH20
  NUITMVR1_47420 [BDA57083.1]
GH23
  NUITMVR1_07770 (MltC) [BDA53118.1]
  NUITMVR1_18020 [BDA54143.1]
  NUITMVR1_12480 (MltF) [BDA53589.1]
  NUITMVR1_19320 (EmtA) [BDA54273.1]
  NUITMVR1_45210 [BDA56862.1]
  NUITMVR1_49300 [BDA57271.1]
GH23+CBM50+CBM50
  NUITMVR1_42900 (MltD) [BDA56631.1]
GH24
  NUITMVR1_18080 [BDA54149.1]
  NUITMVR1_18150 [BDA54156.1]
  NUITMVR1_35890 (RrrD) [BDA55930.1]
  NUITMVR1_30900 [BDA55431.1]
  NUITMVR1_34180 [BDA55759.1]
GH31
  NUITMVR1_36340 [BDA55975.1]
GH32
  NUITMVR1_09350 [BDA53276.1]
  NUITMVR1_39510 [BDA56292.1]
GH36
  NUITMVR1_05840 [BDA52925.1]
  NUITMVR1_51390 [BDA57480.1]
GH37
  NUITMVR1_19410 (TreA) [BDA54282.1]
  NUITMVR1_02480 (TreF) [BDA52589.1]
GH39
  NUITMVR1_16350 [BDA53976.1]
GH42
  NUITMVR1_47810 (BgaB) [BDA57122.1]
  NUITMVR1_40610 [BDA56402.1]
GH43
  NUITMVR1_44030 [BDA56744.1]
GH43+CBM91
  NUITMVR1_47080 (YagH) [BDA57049.1]
  NUITMVR1_46860 [BDA57027.1]
GH53
  NUITMVR1_40620 [BDA56403.1]
GH63
  NUITMVR1_06280 [BDA52969.1]
GH77
  NUITMVR1_03560 (MalQ) [BDA52697.1]
GH78
  NUITMVR1_26470 (Ram2) [BDA54988.1]
GH88
  NUITMVR1_07320 [BDA53073.1]
GH90
  NUITMVR1_33910 [BDA55732.1]
GH102
  NUITMVR1_09750 (MltA) [BDA53316.1]
GH103
  NUITMVR1_11070 [BDA53448.1]
GH105
  NUITMVR1_18350 [BDA54176.1]
GH127
  NUITMVR1_01640 [BDA52505.1]
GH154
  NUITMVR1_07300 [BDA53071.1]
GH186
  NUITMVR1_32040 (MdoG) [BDA55545.1]
  NUITMVR1_27270 (MdoD) [BDA55068.1]
GHnc
  NUITMVR1_01830 [BDA52524.1]
  NUITMVR1_58860 [BDA58227.1]
  NUITMVR1_60330 [BDA58374.1]
  NUITMVR1_53500 (fragment) [BDA57691.1]
  NUITMVR1_29080 [BDA55249.1]
  NUITMVR1_31710 [BDA55512.1]
GT2
  NUITMVR1_16290 (RfbQ) [BDA53970.1]
  NUITMVR1_01280 [BDA52469.1]
  NUITMVR1_02200 [BDA52561.1]
  NUITMVR1_01260 [BDA52467.1]
  NUITMVR1_16480 [BDA53989.1]
  NUITMVR1_02320 (BcsA) [BDA52573.1]
  NUITMVR1_02940 [BDA52635.1]
  NUITMVR1_16310 [BDA53972.1]
  NUITMVR1_16500 [BDA53991.1]
  NUITMVR1_01410 [BDA52482.1]
  NUITMVR1_02790 (ArnC) [BDA52620.1]
  NUITMVR1_32030 (MdoH) [BDA55544.1]
  NUITMVR1_42240 [BDA56565.1]
  NUITMVR1_56660 [BDA58007.1]
  NUITMVR1_43750 [BDA56716.1]
GT4
  NUITMVR1_01290 [BDA52470.1]
  NUITMVR1_16280 [BDA53969.1]
  NUITMVR1_16490 [BDA53990.1]
  NUITMVR1_01300 [BDA52471.1]
GT5
  NUITMVR1_03480 (GlgA) [BDA52689.1]
GT9
  NUITMVR1_01360 [BDA52477.1]
  NUITMVR1_01330 [BDA52474.1]
  NUITMVR1_01310 [BDA52472.1]
  NUITMVR1_01370 [BDA52478.1]
  NUITMVR1_30310 (WaaU) [BDA55372.1]
GT19
  NUITMVR1_43140 (LpxB) [BDA56655.1]
GT20
  NUITMVR1_18320 (OtsA) [BDA54173.1]
GT26
  NUITMVR1_50610 (WecG) [BDA57402.1]
GT28
  NUITMVR1_44230 (MurG) [BDA56764.1]
GT30
  NUITMVR1_01270 [BDA52468.1]
GT35
  NUITMVR1_03490 [BDA52690.1]
  NUITMVR1_03550 [BDA52696.1]
GT51
  NUITMVR1_05210 (MtgA) [BDA52862.1]
  NUITMVR1_12840 [BDA53625.1]
  NUITMVR1_03760 (MrcA) [BDA52717.1]
  NUITMVR1_43460 (MrcB) [BDA56687.1]
GT56
  NUITMVR1_50630 (WecF) [BDA57404.1]
GT73
  NUITMVR1_01350 [BDA52476.1]
GT83
  NUITMVR1_02820 (ArnT) [BDA52623.1]
GT84+GH189+GH94
  NUITMVR1_27420 [BDA55083.1]
GT111+GT8
  NUITMVR1_16460 [BDA53987.1]
GT119
  NUITMVR1_44240 (FtsW) [BDA56765.1]
  NUITMVR1_37930 [BDA56134.1]
GT120
  NUITMVR1_50620 (WzyE) [BDA57403.1]
GT121
  NUITMVR1_01340 [BDA52475.1]
GTnc
  NUITMVR1_16320 [BDA53973.1]
PL9
  NUITMVR1_52060 [BDA57547.1]
PL22
  NUITMVR1_09300 [BDA53271.1]
  NUITMVR1_09370 (OgL) [BDA53278.1]
CE4
  NUITMVR1_32720 [BDA55613.1]
CE8
  NUITMVR1_36970 [BDA56038.1]
CE9
  NUITMVR1_05870 [BDA52928.1]
  NUITMVR1_37680 (NagA) [BDA56109.1]
CE11
  NUITMVR1_54190 (Lpxc_2) [BDA57760.1]
  NUITMVR1_44170 (Lpxc_1) [BDA56758.1]
CBM34+GH13
  NUITMVR1_41480 [BDA56489.1]
CBM41+CBM48+GH13
  NUITMVR1_43490 [BDA56690.1]
CBM48+GH13
  NUITMVR1_03450 (GlgB) [BDA52686.1]
  NUITMVR1_03460 (GlgX) [BDA52687.1]
CBM50
  NUITMVR1_08680 [BDA53209.1]
  NUITMVR1_10420 (NlpD) [BDA53383.1]
  NUITMVR1_18530 [BDA54194.1]